Organism: Skermanella stibiiresistens SB22. Proteins placed by automatic annotation (unreviewed entries).

Sub-pathway: (R)-lactate from methylglyoxal
Step 1 of 2: lactoylglutathione lyase (EC 4.4.1.5). Genes: N825_19820 (W9HBU8)
  (R)-S-lactoylglutathione = methylglyoxal + glutathione [RHEA:19069]
Step 2 of 2: hydroxyacylglutathione hydrolase (EC 3.1.2.6). Genes: gloB (N825_10250, W9GYG4)
  an S-(2-hydroxyacyl)glutathione + H2O = a 2-hydroxy carboxylate + glutathione + H(+) [RHEA:21864]

Pathway: methylglyoxal degradation (secondary metabolite metabolism) in Skermanella stibiiresistens SB22.
